Organism: Rhizobacter gummiphilus. Proteins placed by automatic annotation (unreviewed entries).

Sub-pathway: L-ornithine and urea from L-arginine
Step 1 of 1: arginase (EC 3.5.3.1). Genes: A4W93_20690 (A0A1W6LD01)
  L-arginine + H2O = urea + L-ornithine [RHEA:20569]

Pathway: urea cycle (nitrogen metabolism) in Rhizobacter gummiphilus.
